Regulation of leaf development

Organism: Lathyrus sativus
Source: Plant Reactome R-LST-9627657; GO: leaf development (GO:0048366)

Inferred computationally, by protein orthology, from the curated rice pathway; names of forms and residue numbers follow that pathway's proteins.

Parent pathway: Vegetative structure development
Sub-pathways:
- Trans-zeatin biosynthesis

Participating genes (sub-pathways included) (1): gene-LATHSAT_LOCUS9559